Pathway: Mannose type O-glycan biosynthesis - Schistocerca gregaria (desert locust)
KEGG pathway sgre00515
Organism: Schistocerca gregaria (desert locust) (Eukaryotes > Animals > Insects > other Insecta)
Derived from the reference map by orthology, which does not show that the pathway is active here.
Class: Metabolism > Glycan biosynthesis and metabolism

[O-glycan biosynthesis, mannose type (core M3) (module M00872, partly present)]
1) Dolichyl phosphate D-mannose + [Protein]-L-serine => (Man)1 (Ser/Thr)1. Dolichyl phosphate D-mannose + [Protein]-L-serine <=> Dolichyl phosphate + G13027 (R07620, EC 2.4.1.109). Catalysed by dolichyl-phosphate-mannose-protein mannosyltransferase: rt (126272214), twisted (126365823).
2) (Man)1 (Ser/Thr)1 => (GlcNAc)1 (Man)1 (Ser/Thr)1. Reaction R11407. No gene is listed for this step.
3) (GlcNAc)1 (Man)1 (Ser/Thr)1 => O-mannose core M3. Reaction R12292. No gene is listed for this step.
4) O-mannose core M3 => Phospho-core M3. Reaction R12293. No gene is listed for this step.
5) New starting compound: CTP + D-Ribitol 5-phosphate => CDP-ribitol. Reaction R02921. No gene is listed for this step.
6) CDP-ribitol + Phospho-core M3 => (GalNAc)1 (GlcNAc)1 (Man)1 (Rib-ol)1 (P)2 (Ser/Thr)1. Phospho-core M3 + CDP-ribitol <=> G13093 + CMP (R12294, EC 2.7.8.-). Catalysed by fukutin: 126272656.
7) (GalNAc)1 (GlcNAc)1 (Man)1 (Rib-ol)1 (P)2 (Ser/Thr)1 => (GalNAc)1 (GlcNAc)1 (Man)1 (Rib-ol)2 (P)3 (Ser/Thr)1. G13093 + CDP-ribitol <=> G13094 + CMP (R12295, EC 2.7.8.-). Catalysed by fukutin-related protein: 126271982.
8) (GalNAc)1 (GlcNAc)1 (Man)1 (Rib-ol)2 (P)3 (Ser/Thr)1 => (GalNAc)1 (GlcNAc)1 (Man)1 (Rib-ol)2 (Xyl)1 (P)3 (Ser/Thr)1. UDP-D-xylose + G13094 <=> UDP + G13095 (R12244, EC 2.4.2.61). Catalysed by alpha-dystroglycan beta1,4-xylosyltransferase: 126297560.
9) (GalNAc)1 (GlcNAc)1 (Man)1 (Rib-ol)2 (Xyl)1 (P)3 (Ser/Thr)1 => (GalNAc)1 (GlcA)1 (GlcNAc)1 (Man)1 (Rib-ol)2 (Xyl)1 (P)3 (Ser/Thr)1. G13095 + UDP-D-glucuronate <=> G13096 + UDP (R12296, EC 2.4.1.-). Catalysed by beta-1,4-glucuronyltransferase 1: 126281796.
10) (GalNAc)1 (GlcA)1 (GlcNAc)1 (Man)1 (Rib-ol)2 (Xyl)1 (P)3 (Ser/Thr)1 => (GalNAc)1 (GlcA)1 (GlcNAc)1 (Man)1 (Rib-ol)2 (Xyl)2 (P)3 (Ser/Thr)1. G13096 + UDP-D-xylose <=> G13097 + UDP (R12297, EC 2.4.2.-). Catalysed by glycosyltransferase-like protein LARGE: 126281529.
11) (GalNAc)1 (GlcA)1 (GlcNAc)1 (Man)1 (Rib-ol)2 (Xyl)2 (P)3 (Ser/Thr)1 => (GalNAc)1 (GlcA)2 (GlcNAc)1 (Man)1 (Rib-ol)2 (Xyl)2 (P)3 (Ser/Thr)1. G13097 + UDP-D-glucuronate <=> G13098 + UDP (R12298, EC 2.4.1.-). Catalysed by glycosyltransferase-like protein LARGE: 126281529.

[Further reactions]
  (Man)1 (Ser/Thr)1 => (GlcNAc)1 (Man)1 (Ser/Thr)1. UDP-N-acetyl-D-glucosamine + G13027 <=> UDP + G13026 (R07619, EC 2.4.1.-). Catalysed by beta-1,2-N-acetylglucosaminyltransferase: 126297807.

[Other genes on the map]
  126335966: galactosylgalactosylxylosylprotein 3-beta-glucuronosyltransferase P-like [K10157; EC 2.4.1.135]
